fatty acid biosynthesis initiation I

Organism: Sorghum bicolor
Source: SorghumBicolorCyc table of 20230103 (computationally predicted pathway/genome database)

Identifier: PWY-4381
Synonyms: de novo fatty acid biosynthesis, initial reactions; fatty acid biosynthesis initiation (bacteria and plants)
Pathway class: Fatty Acid Biosynthesis Initiation
Part of: superpathway of fatty acid biosynthesis II (plant)
Linked pathways: an acetoacetyl-[acp] -> palmitate biosynthesis II (bacteria and plants) -> fatty acid elongation -- saturated; acetyl-CoA -> pyruvate decarboxylation to acetyl CoA
Evidence in the reference record: experimental

Summary (from the reference record of this pathway):
Plant fatty acids are synthesized mainly in leaf mesophyll cells, seeds, and oil-accumulating fruits. The process occurs mainly in plastids, although mitochondria are also capable of synthesizing fatty acids [PMID 14660674]. The initial condensation of an acetyl group and a malonyl group to give rise to acetoacetyl-ACP is carried out by the condensing enzyme β-ketoacyl-[acp] synthase III. This plant enzyme specifically uses a malonyl-[acp] and acetyl-CoA. There is no evidence for the existence of a other enzymes capable of using acetyl-ACP, as seen in bacteria (see superpathway of fatty acid biosynthesis initiation) [PMID 12624762]. acetyl-CoA carboxylase complex is the controlling point for the flux of carbon into lipids. It is a biotin-containing multi-enzyme complex with two activities, biotin carboxylase and carboxyl transferase, catalyzing two half reactions condensing HCO3- with acetyl-CoA to yield malonyl-CoA: 1) a [biotin carboxyl-carrier-protein dimer]-N6-biotinyl-L-lysine + hydrogen carbonate + ATP => phosphate + a [carboxyl-carrier protein dimer]-N6-carboxybiotinyl-L-lysine + ADP + H+ (biotin carboxylase) 2) acetyl-CoA + a [carboxyl-carrier protein dimer]-N6-carboxybiotinyl-L-lysine => malonyl-CoA + a [biotin carboxyl-carrier-protein dimer]-N6-biotinyl-L-lysine (carboxyl transferase) Plants generally have two isoforms of acetyl-CoA carboxylase, the heteromeric form and the homomeric form. The heteromeric form (seen here) is plastid-localized and is involved in fatty acid biosynthesis. The homomeric form is cytosolic and is involved in very-long-chain fatty acid biosynthesis and synthesis of flavonoids.

Reactions in order:
1. acetyl-CoA + a [carboxyl-carrier protein dimer]-N6-carboxybiotinyl-L-lysine => malonyl-CoA + a [biotin carboxyl-carrier-protein dimer]-N6-biotinyl-L-lysine (EC 2.1.3.15; RXN0-5055)
   no enzyme is linked to this step in the database
2. malonyl-CoA + a soluble [acyl-carrier protein] => coenzyme A + a malonyl-[acp] (EC 2.3.1.39; MALONYL-COA-ACP-TRANSACYL-RXN)
   enzyme: [acyl-carrier-protein] S-malonyltransferase, encoded by Sobic.001G403400
3. acetyl-CoA + a malonyl-[acp] + H+ => an acetoacetyl-[acp] + coenzyme A + CO2 (EC 2.3.1.180; 2.3.1.180-RXN)
   enzyme: β-ketoacyl-ACP synthase, encoded by Sobic.006G237000

Genes (2): Sobic.001G403400, Sobic.006G237000
